UTP and CTP dephosphorylation II

Organism: Miscanthus sinensis
Source: MsinensisCyc enzyme list, placed on PMN pathways by enzyme name (computationally predicted pathway/genome database)

Identifier: PWY-7177
Synonyms: pyrimidine nucleotides dephosphorylation
Pathway class: UTP and CTP Dephosphorylation
Evidence in the reference record: computational

Summary (from the reference record of this pathway):
The key enzyme of this pathway is apyrase (EC 3.6.1.5, apyrase). Apyrases are active against both di- and triphosphate nucleotides (NDPs and NTPs) and hydrolyze NTPs to nucleotide monophosphates (NMPs) in two distinct successive phosphate-releasing steps, with NDPs as intermediates. They are widely distributed in eukaryotic cells from yeast [PMID 10409709] to mammals [PMID 9556635], but similar enzymes have also been reported in bacteria [PMID 15576788]. They differ from ATPases, which specifically hydrolyze ATP, by hydrolyzing both ATP and ADP (although the relative rates of ATP and ADP hydrolysis differ depending on the species) [PMID 8611638]. Apyrases can be divided into ecto-apyrases, in which the catalytic domain is outside the cell [PMID 7721538], and endo-apyrases, with the catalytic site inside the cell [PMID 8611638]. Ecto-apyrases participate in neurotransmission, blood platelet aggregation, and pressure regulation. Endo-apyrases are involved in protein glycosylation and sugar level control and in regulation of membrane integrity. Apyrases are well studied in lower [PMID 8703025, 10409709, 12686557] and higher eukaryotes [PMID 9364474, 11985621, 15122917, 16752921], and less so in plants [PMID 8579614, 17434987]. They appear to be absent from bacteria and archaea. Apyrases are involved in many functions, and the pathway may be utilized in different capacities depending on specific cases. One case that has been studied involves protein and lipid glycosylation within the Golgi apparatus. NDP-sugars are synthesized in the cytosol and translocated into the Golgi lumen via specific membrane carriers. After transfer of sugar residues to proteins and lipids by galactosyltransferases, the resulting NDPs is likely hydrolyzed by the apyrases to NMPs. In this way, the NDPs, which are highly inhibitory to galactosyltransferases, do not accumulate in the lumen of the Golgi apparatus. The NMPs then exit the Golgi lumen by exchange with new cytosolic NDP-sugars via an anti-porter [PMID 9204706, 10409709].

Reactions in order:
1. ATP + UTP + L-glutamine + H2O => 2 H+ + ADP + phosphate + CTP + L-glutamate (EC 6.3.4.2; CTPSYN-RXN)
   enzyme: CTP synthetase, encoded by Misin16G241600, Misin06G023100, Misin06G203900, Misin15G133600, Misin07G171300, Misin15G078600, Misin15G055600, Misin05G191200, Misin15G133700, Misin05G021300, Misin08G000800, Misin05G230900, Misin14G125400, Misin17G249200
2. 2 H2O + CTP => 2 H+ + 2 phosphate + CMP (EC 3.6.1.5; RXN-12200)
   no enzyme is linked to this step in the database
3. 2 H2O + UTP => 2 H+ + 2 phosphate + UMP (EC 3.6.1.5; RXN-12199)
   no enzyme is linked to this step in the database

Genes (14): Misin16G241600, Misin06G023100, Misin06G203900, Misin15G133600, Misin07G171300, Misin15G078600, Misin15G055600, Misin05G191200, Misin15G133700, Misin05G021300, Misin08G000800, Misin05G230900, Misin14G125400, Misin17G249200
